Citrate cycle (TCA cycle) - Agelaius tricolor (tricolored blackbird)
KEGG pathway atrc00020
Organism: Agelaius tricolor (tricolored blackbird) (Eukaryotes > Animals > Birds > Passeriformes)
The steps and any description are KEGG's general ones. This genome's genes are matched to them by orthology.
Only part of this genome's gene assignments is listed here.
Class: Metabolism > Carbohydrate metabolism

## Citrate cycle (TCA cycle, Krebs cycle) (module M00009, complete in this genome)
1. Acetyl-CoA + Oxaloacetate <=> Citrate. Citrate + CoA <=> Acetyl-CoA + H2O + Oxaloacetate (R00351, EC 2.3.3.1). Catalysed by citrate synthase: CS (139586361).
2. Citrate <=> Isocitrate. Citrate <=> cis-Aconitate + H2O (R01325, EC 4.2.1.3). Catalysed by aconitate hydratase: ACO2 (139588068), ACO1 (139588849). Then: Isocitrate <=> cis-Aconitate + H2O (R01900, EC 4.2.1.3). Catalysed by aconitate hydratase: ACO2, ACO1. Alternatively: Citrate <=> Isocitrate (R01324, EC 4.2.1.3). Catalysed by aconitate hydratase: ACO2, ACO1.
3. Isocitrate => 2-Oxoglutarate. Isocitrate + NADP+ <=> Oxalosuccinate + NADPH + H+ (R01899, EC 1.1.1.42). Catalysed by isocitrate dehydrogenase: IDH1 (139593630), IDH2 (139596662). Then: Oxalosuccinate <=> 2-Oxoglutarate + CO2 (R00268, EC 1.1.1.42). Catalysed by isocitrate dehydrogenase: IDH1, IDH2. Alternatively: Isocitrate + NADP+ <=> 2-Oxoglutarate + CO2 + NADPH + H+ (R00267, EC 1.1.1.42). Catalysed by isocitrate dehydrogenase: IDH1, IDH2. Alternatively: Isocitrate + NAD+ <=> 2-Oxoglutarate + CO2 + NADH + H+ (R00709, EC 1.1.1.41). Catalysed by isocitrate dehydrogenase (NAD+): IDH3G (139587158), IDH3A (139596946), IDH3B (139604680).
4. 2-Oxoglutarate + Enzyme N6-(lipoyl)lysine => [Dihydrolipoyllysine-residue succinyltransferase] S-succinyldihydrolipoyllysine. 2-Oxoglutarate + Thiamin diphosphate <=> 3-Carboxy-1-hydroxypropyl-ThPP + CO2 (R00621, EC 1.2.4.2). Catalysed by 2-oxoglutarate dehydrogenase E1 component: OGDH (139585179), OGDHL (139595491). Then: 3-Carboxy-1-hydroxypropyl-ThPP + Enzyme N6-(lipoyl)lysine <=> [Dihydrolipoyllysine-residue succinyltransferase] S-succinyldihydrolipoyllysine + Thiamin diphosphate (R03316, EC 1.2.4.2). Catalysed by 2-oxoglutarate dehydrogenase E1 component: OGDH, OGDHL. Alternatively: 2-Oxoglutarate + Enzyme N6-(lipoyl)lysine <=> [Dihydrolipoyllysine-residue succinyltransferase] S-succinyldihydrolipoyllysine + CO2 (R01700, EC 1.2.4.2). Catalysed by 2-oxoglutarate dehydrogenase E1 component: OGDH, OGDHL.
5. [Dihydrolipoyllysine-residue succinyltransferase] S-succinyldihydrolipoyllysine <=> Succinyl-CoA + Enzyme N6-(dihydrolipoyl)lysine. Succinyl-CoA + Enzyme N6-(dihydrolipoyl)lysine <=> CoA + [Dihydrolipoyllysine-residue succinyltransferase] S-succinyldihydrolipoyllysine (R02570, EC 2.3.1.61). Catalysed by 2-oxoglutarate dehydrogenase E2 component (dihydrolipoamide succinyltransferase): DLST (139589921).
6. Enzyme N6-(dihydrolipoyl)lysine <=> Enzyme N6-(lipoyl)lysine. Enzyme N6-(dihydrolipoyl)lysine + NAD+ <=> Enzyme N6-(lipoyl)lysine + NADH + H+ (R07618, EC 1.8.1.4). Catalysed by dihydrolipoyl dehydrogenase: DLD (139588477).
7. Succinyl-CoA <=> Succinate. GTP + Succinate + CoA <=> GDP + Orthophosphate + Succinyl-CoA (R00432, EC 6.2.1.4). Catalysed by succinyl-CoA synthetase alpha subunit: SUCLG1 (139599705); succinyl-CoA synthetase beta subunit: SUCLG2 (139595776), SUCLA2 (139600251). Alternatively: ITP + Succinate + CoA <=> IDP + Orthophosphate + Succinyl-CoA (R00727, EC 6.2.1.4). Catalysed by succinyl-CoA synthetase alpha subunit: SUCLG1; succinyl-CoA synthetase beta subunit: SUCLG2, SUCLA2.
8. Succinate <=> Fumarate. Quinone + Succinate <=> Hydroquinone + Fumarate (R02164, EC 1.3.5.1). Catalysed by succinate dehydrogenase (ubiquinone) flavoprotein subunit: SDHA (139604279); succinate dehydrogenase (ubiquinone) iron-sulfur subunit: SDHB (139600753); succinate dehydrogenase (ubiquinone) cytochrome b560 subunit: SDHC (139585021); succinate dehydrogenase (ubiquinone) membrane anchor subunit: SDHD (139601056).
9. Fumarate <=> (S)-Malate. (S)-Malate <=> Fumarate + H2O (R01082, EC 4.2.1.2). Catalysed by fumarate hydratase, class II: FH (139604285).
10. (S)-Malate <=> Oxaloacetate. (S)-Malate + NAD+ <=> Oxaloacetate + NADH + H+ (R00342, EC 1.1.1.37). Catalysed by malate dehydrogenase: MDH1 (139588841); malate dehydrogenase: MDH2 (139599967).

## Pyruvate oxidation, pyruvate => acetyl-CoA (module M00307, complete in this genome)
1. Pyruvate + Thiamin diphosphate => 2-(alpha-Hydroxyethyl)thiamine diphosphate. Pyruvate + Thiamin diphosphate <=> 2-(alpha-Hydroxyethyl)thiamine diphosphate + CO2 (R00014, EC 1.2.4.1). Catalysed by pyruvate dehydrogenase E1 component subunit alpha: PDHA1 (139591632); pyruvate dehydrogenase E1 component subunit beta: PDHB (139595808).
2. 2-(alpha-Hydroxyethyl)thiamine diphosphate + Enzyme N6-(lipoyl)lysine <=> [Dihydrolipoyllysine-residue acetyltransferase] S-acetyldihydrolipoyllysine + Thiamin diphosphate (R03270, EC 1.2.4.1). Catalysed by pyruvate dehydrogenase E1 component subunit alpha: PDHA1; pyruvate dehydrogenase E1 component subunit beta: PDHB.
3. [Dihydrolipoyllysine-residue acetyltransferase] S-acetyldihydrolipoyllysine <=> Acetyl-CoA + Enzyme N6-(dihydrolipoyl)lysine. Acetyl-CoA + Enzyme N6-(dihydrolipoyl)lysine <=> CoA + [Dihydrolipoyllysine-residue acetyltransferase] S-acetyldihydrolipoyllysine (R02569, EC 2.3.1.12). Catalysed by pyruvate dehydrogenase E2 component (dihydrolipoyllysine-residue acetyltransferase): DLAT (139601053).
* Alternative to steps 1-3: Pyruvate => Acetyl-CoA. Pyruvate + CoA + NAD+ <=> Acetyl-CoA + CO2 + NADH + H+ (R00209, EC 1.2.1.104). Catalysed by pyruvate dehydrogenase E1 component subunit alpha: PDHA1; pyruvate dehydrogenase E1 component subunit beta: PDHB; dihydrolipoyl dehydrogenase: DLD; pyruvate dehydrogenase E2 component (dihydrolipoyllysine-residue acetyltransferase): DLAT.
4. Enzyme N6-(dihydrolipoyl)lysine <=> Enzyme N6-(lipoyl)lysine. Reaction R07618 (DLD), as in step 6 of module M00009.

## Further reactions
* Acetyl-CoA + Oxaloacetate <=> Citrate. ATP + Citrate + CoA <=> ADP + Orthophosphate + Acetyl-CoA + Oxaloacetate (R00352, EC 2.3.3.8). Catalysed by ATP citrate (pro-S)-lyase: ACLY (139601502).
* Oxaloacetate => Phosphoenolpyruvate. GTP + Oxaloacetate <=> GDP + Phosphoenolpyruvate + CO2 (R00431, EC 4.1.1.32). Catalysed by phosphoenolpyruvate carboxykinase (GTP): PCK1 (139599537).
* Oxaloacetate => Phosphoenolpyruvate. ITP + Oxaloacetate <=> IDP + Phosphoenolpyruvate + CO2 (R00726, EC 4.1.1.32). Catalysed by phosphoenolpyruvate carboxykinase (GTP): PCK1.
* Pyruvate => Oxaloacetate. ATP + Pyruvate + HCO3- <=> ADP + Orthophosphate + Oxaloacetate (R00344, EC 6.4.1.1). Catalysed by pyruvate carboxylase: PC (139586441).

## Modules complete in this genome
* Citrate cycle, first carbon oxidation, oxaloacetate => 2-oxoglutarate (M00010)
* Citrate cycle, second carbon oxidation, 2-oxoglutarate => oxaloacetate (M00011)
* Gluconeogenesis, oxaloacetate => fructose-6P (M00003)
* Citrate cycle (TCA cycle, Krebs cycle) (M00009)
* Pyruvate oxidation, pyruvate => acetyl-CoA (M00307)
